HIVEP2: predicted functional interactions
Reactome functional interaction network. Organism: Homo sapiens.

HIVEP2 has a predicted functional interaction (classifier score) with BRWD1 (0.91), EGR4 (0.93), GLIS3 (0.89), KLF7 (0.91), MED14 (0.89), MED19 (0.92), MTF1 (0.89), OGT (0.88), SLC2A4RG (0.90), VEZF1 (0.91), ZFHX3 (0.89), ZNF202 (0.89), ZNF266 (0.93), ZNF274 (0.89), ZNF329 (0.89), ZNF362 (0.88), ZNF467 (0.93), ZNF557 (0.89), ZNF692 (0.91), ZSCAN1 (0.89), ZSCAN26 (0.89).